Bile acid biosynthesis in Maylandia zebra

Class: Lipid metabolism. Proteins placed by automatic annotation (unreviewed entries).

Member: cholesterol 7alpha-monooxygenase (EC 1.14.14.23). Genes: ENSMZEG00005016777.1 (A0A3P9CJA8)
  cholesterol + reduced [NADPH--hemoprotein reductase] + O2 = 7alpha-hydroxycholesterol + oxidized [NADPH--hemoprotein reductase] + H2O + H(+) [RHEA:21812]
